One carbon pool by folate - Lawsonibacter asaccharolyticus
KEGG pathway lasa00670
Organism: Lawsonibacter asaccharolyticus (Prokaryotes > Bacteria > Clostridia > Lawsonibacter)
The steps and any description are KEGG's general ones. This genome's genes are matched to them by orthology.
Class: Metabolism > Metabolism of cofactors and vitamins

[C1-unit interconversion, prokaryotes (module M00140, complete in this genome)]
1. Tetrahydrofolate <=> 5,10-Methylenetetrahydrofolate. 5,10-Methylenetetrahydrofolate + Glycine + H2O <=> Tetrahydrofolate + L-Serine (R00945, EC 2.1.2.1). Catalysed by glycine hydroxymethyltransferase: L9O85_08825.
2. 5,10-Methylenetetrahydrofolate <=> 5,10-Methenyltetrahydrofolate. 5,10-Methylenetetrahydrofolate + NADP+ <=> 5,10-Methenyltetrahydrofolate + NADPH (R01220, EC 1.5.1.5). Catalysed by methylenetetrahydrofolate dehydrogenase (NADP+) / methenyltetrahydrofolate cyclohydrolase: L9O85_05240, folD (L9O85_06820).
3. 5,10-Methenyltetrahydrofolate <=> 10-Formyltetrahydrofolate. 5,10-Methenyltetrahydrofolate + H2O <=> 10-Formyltetrahydrofolate + H+ (R01655, EC 3.5.4.9). Catalysed by methylenetetrahydrofolate dehydrogenase (NADP+) / methenyltetrahydrofolate cyclohydrolase: L9O85_05240, folD; methenyltetrahydrofolate cyclohydrolase: L9O85_05260.
4. 10-Formyltetrahydrofolate <=> Tetrahydrofolate. Tetrahydrofolate + Formate + ATP <=> ADP + Orthophosphate + 10-Formyltetrahydrofolate (R00943, EC 6.3.4.3). Catalysed by formate--tetrahydrofolate ligase: L9O85_05250.

[Further reactions]
- 5-Methyltetrahydrofolate <=> Tetrahydrofolate. 5-Methyltetrahydrofolate + L-Homocysteine <=> Tetrahydrofolate + L-Methionine (R00946, EC 2.1.1.13). Catalysed by 5-methyltetrahydrofolate--homocysteine methyltransferase: L9O85_12835.
- 5,10-Methylenetetrahydrofolate <=> Dihydrofolate. dUMP + 5,10-Methylenetetrahydrofolate <=> Dihydrofolate + dTMP (R02101, EC 2.1.1.45). Catalysed by thymidylate synthase: thyA (L9O85_11775).
- Dihydrofolate <=> Tetrahydrofolate. Tetrahydrofolate + NAD+ <=> Dihydrofolate + NADH + H+ (R00936, EC 1.5.1.3). Catalysed by dihydrofolate reductase: L9O85_11780.
- Dihydrofolate <=> Tetrahydrofolate. Tetrahydrofolate + NADP+ <=> Dihydrofolate + NADPH + H+ (R00939, EC 1.5.1.3). Catalysed by dihydrofolate reductase: L9O85_11780.
- 5,10-Methylenetetrahydrofolate => 5-Methyltetrahydrofolate. 5-Methyltetrahydrofolate + NAD+ <=> 5,10-Methylenetetrahydrofolate + NADH + H+ (R07168, EC 1.5.1.54). Catalysed by methylenetetrahydrofolate reductase (NADH): metF (L9O85_12845).
- Folinic acid => 5,10-Methenyltetrahydrofolate. ATP + Folinic acid + H+ <=> ADP + Orthophosphate + 5,10-Methenyltetrahydrofolate (R02301, EC 6.3.3.2). Catalysed by glutamate formiminotransferase / 5-formyltetrahydrofolate cyclo-ligase: ftcD (L9O85_05265), ftcD (L9O85_05280); 5-formyltetrahydrofolate cyclo-ligase: L9O85_12180.
- 5-Formiminotetrahydrofolate <=> Tetrahydrofolate. 5-Formiminotetrahydrofolate + L-Glutamate <=> Tetrahydrofolate + N-Formimino-L-glutamate (R02287, EC 2.1.2.5). Catalysed by glutamate formiminotransferase / 5-formyltetrahydrofolate cyclo-ligase: ftcD.
- 5,10-Methenyltetrahydrofolate => Tetrahydrofolate. 5'-Phosphoribosylglycinamide + 5,10-Methenyltetrahydrofolate + H2O <=> 5'-Phosphoribosyl-N-formylglycinamide + Tetrahydrofolate (R04326, EC 2.1.2.2). Catalysed by phosphoribosylglycinamide formyltransferase 1: purN (L9O85_12060).
- Folinic acid => Tetrahydrofolate. Folinic acid + L-Glutamate <=> Tetrahydrofolate + N-Formyl-L-glutamate (R03189, EC 2.1.2.5). Catalysed by glutamate formiminotransferase / 5-formyltetrahydrofolate cyclo-ligase: ftcD.
- 10-Formyltetrahydrofolate => Tetrahydrofolate. L-Methionyl-tRNA + 10-Formyltetrahydrofolate <=> Tetrahydrofolate + N-Formylmethionyl-tRNA (R03940, EC 2.1.2.9). Catalysed by methionyl-tRNA formyltransferase: fmt (L9O85_07430).
- 10-Formyltetrahydrofolate <=> Tetrahydrofolate. 10-Formyltetrahydrofolate + 5'-Phosphoribosylglycinamide <=> Tetrahydrofolate + 5'-Phosphoribosyl-N-formylglycinamide (R04325, EC 2.1.2.2). Catalysed by phosphoribosylglycinamide formyltransferase 1: purN.
- 10-Formyltetrahydrofolate <=> Tetrahydrofolate. 10-Formyltetrahydrofolate + 1-(5'-Phosphoribosyl)-5-amino-4-imidazolecarboxamide <=> Tetrahydrofolate + 1-(5'-Phosphoribosyl)-5-formamido-4-imidazolecarboxamide (R04560, EC 2.1.2.3). Catalysed by phosphoribosylaminoimidazolecarboxamide formyltransferase / IMP cyclohydrolase: L9O85_12080.
- Folate => Tetrahydrofolate. Tetrahydrofolate + 2 NAD+ <=> Folate + 2 NADH + 2 H+ (R00937, EC 1.5.1.3). Catalysed by dihydrofolate reductase: L9O85_11780.
- Folate => Tetrahydrofolate. Tetrahydrofolate + 2 NADP+ <=> Folate + 2 NADPH + 2 H+ (R00940, EC 1.5.1.3). Catalysed by dihydrofolate reductase: L9O85_11780.
- Folate <=> Dihydrofolate. Dihydrofolate + NAD+ <=> Folate + NADH + H+ (R02235, EC 1.5.1.3). Catalysed by dihydrofolate reductase: L9O85_11780.
- Folate <=> Dihydrofolate. Dihydrofolate + NADP+ <=> Folate + NADPH + H+ (R02236, EC 1.5.1.3). Catalysed by dihydrofolate reductase: L9O85_11780.

[Modules complete in this genome]
- C1-unit interconversion, prokaryotes (M00140)
